# Histidine metabolism - Dromaius novaehollandiae (emu)
KEGG pathway dne00340
Organism: Dromaius novaehollandiae (emu) (Eukaryotes > Animals > Birds > Palaeognathae)
The steps and any description are KEGG's general ones. This genome's genes are matched to them by orthology.
Class: Metabolism > Amino acid metabolism

[Histidine degradation, histidine => N-formiminoglutamate => glutamate (module M00045, complete in this genome)]
1. L-Histidine => Urocanate. L-Histidine <=> Urocanate + Ammonia (R01168, EC 4.3.1.3). Catalysed by histidine ammonia-lyase: HAL (112997280).
2. Urocanate => 4-Imidazolone-5-propanoate. 4-Imidazolone-5-propanoate <=> Urocanate + H2O (R02914, EC 4.2.1.49). Catalysed by urocanate hydratase: UROC1 (112979172).
3. 4-Imidazolone-5-propanoate => N-Formimino-L-glutamate. 4-Imidazolone-5-propanoate + H2O <=> N-Formimino-L-glutamate (R02288, EC 3.5.2.7). Catalysed by imidazolonepropionase: AMDHD1 (112997281).
4. N-Formimino-L-glutamate => N-Formyl-L-glutamate. Reaction R02286. No gene is listed for this step.
5. N-Formyl-L-glutamate => L-Glutamate. Reaction R00525. No gene is listed for this step.
Alternative to steps 4-5: N-Formimino-L-glutamate <=> L-Glutamate. 5-Formiminotetrahydrofolate + L-Glutamate <=> Tetrahydrofolate + N-Formimino-L-glutamate (R02287, EC 2.1.2.5). Catalysed by glutamate formiminotransferase / formiminotetrahydrofolate cyclodeaminase: FTCD (112987486).

[Further reactions]
N(pi)-Methyl-L-histidine => beta-Alanyl-N(pi)-methyl-L-histidine. ATP + N(pi)-Methyl-L-histidine + beta-Alanine <=> ADP + Orthophosphate + beta-Alanyl-N(pi)-methyl-L-histidine (R03286, EC 6.3.2.11). Catalysed by carnosine synthase: CARNS1 (112988613).
beta-Alanyl-N(pi)-methyl-L-histidine => N(pi)-Methyl-L-histidine. beta-Alanyl-N(pi)-methyl-L-histidine + H2O <=> beta-Alanine + N(pi)-Methyl-L-histidine (R03288, EC 3.4.13.20). Catalysed by beta-Ala-His dipeptidase: CNDP1 (112983541).
Imidazole-4-acetaldehyde => Imidazole-4-acetate. Imidazole-4-acetaldehyde + NAD+ + H2O <=> Imidazole-4-acetate + NADH + H+ (R04065, EC 1.2.1.3). Catalysed by aldehyde dehydrogenase (NAD+): ALDH3A2 (112983926), ALDH2 (112991848); aldehyde dehydrogenase family 9 member A1: ALDH9A1 (112983696); aldehyde dehydrogenase family 7 member A1: ALDH7A1 (112992375).
N-Formyl-L-aspartate => L-Aspartate. N-Formyl-L-aspartate + H2O <=> Formate + L-Aspartate (R00526, EC 3.5.1.15). Catalysed by aspartoacylase: ASPA (112983977).
L-Histidine => Carnosine. ATP + L-Histidine + beta-Alanine <=> ADP + Orthophosphate + Carnosine (R01164, EC 6.3.2.11). Catalysed by carnosine synthase: CARNS1.
Carnosine => L-Histidine. Carnosine + H2O <=> beta-Alanine + L-Histidine (R01166, EC 3.4.13.18, 3.4.13.20). Catalysed by beta-Ala-His dipeptidase: CNDP1; cytosolic nonspecific dipeptidase: CNDP2 (112983543).
L-Histidine => Histamine. L-Histidine <=> Histamine + CO2 (R01167, EC 4.1.1.22). Catalysed by histidine decarboxylase: HDC (112995985).
Histamine => Imidazole-4-acetaldehyde. Histamine + Oxygen + H2O <=> Imidazole-4-acetaldehyde + Ammonia + Hydrogen peroxide (R02150, EC 1.4.3.22). Catalysed by diamine oxidase: AOC1 (112994715).
Histamine => N-Methylhistamine. S-Adenosyl-L-methionine + Histamine <=> S-Adenosyl-L-homocysteine + N-Methylhistamine (R02155, EC 2.1.1.8). Catalysed by histamine N-methyltransferase: 112997450.
N-Methylhistamine => Methylimidazole acetaldehyde. N-Methylhistamine + H2O + Oxygen <=> Methylimidazole acetaldehyde + Ammonia + Hydrogen peroxide (R04674, EC 1.4.3.22, 1.4.3.4). Catalysed by monoamine oxidase: 112993631, MAOB (112993633); diamine oxidase: AOC1.
Methylimidazole acetaldehyde => Methylimidazoleacetic acid. Methylimidazole acetaldehyde + NAD+ + H2O <=> Methylimidazoleacetic acid + NADH + H+ (R04996, EC 1.2.1.5). Catalysed by aldehyde dehydrogenase (NAD(P)+): 112993468, 112994210.
Carnosine => beta-Alanyl-N(pi)-methyl-L-histidine. S-Adenosyl-L-methionine + Carnosine <=> S-Adenosyl-L-homocysteine + beta-Alanyl-N(pi)-methyl-L-histidine (R02144, EC 2.1.1.22). Catalysed by carnosine N-methyltransferase: CARNMT1 (112983255); carnosine N-methyltransferase: 112997438.

[Modules complete in this genome]
Histidine degradation, histidine => N-formiminoglutamate => glutamate (M00045)
